Organism: Azotobacter vinelandii DJ ATCC BAA-1303, genome GCF_000021045.1 (Gammaproteobacteria); 12 of 16 orthologous groups of one pathway present.

- RsmA, 16S rRNA A1518 and A1519 N6-dimethyltransferase RsmA/KsgA/DIM1 (COG0030; EC 2.1.1.182): AVIN_RS21380 (WP_012703151.1, 272 aa)
- RsmB, 16S rRNA C967 or C1407 C5-methylase, RsmB/RsmF family (COG0144; EC 2.1.1.176): AVIN_RS00125 (WP_175555884.1, 441 aa)
- RsmC, 16S rRNA G1207 or 23S rRNA G1835 methylase RsmC/RlmG (COG2813; EC 2.1.1.172;EC 2.1.1.174): AVIN_RS03600 (WP_012699444.1, 374 aa), AVIN_RS18780 (WP_012702630.1, 333 aa)
- RsmD, 16S rRNA G966 N2-methylase RsmD (COG0742; EC 2.1.1.171): AVIN_RS01695 (WP_012699039.1, 201 aa)
- RsmE, 16S rRNA U1498 N3-methylase RsmE (COG1385; EC 2.1.1.193): AVIN_RS01550 (WP_012699007.1, 239 aa), AVIN_RS20750 (WP_012703030.1, 235 aa)
- RsmG, 16S rRNA G527 N7-methylase RsmG (COG0357; EC 2.1.1.170): AVIN_RS23875 (WP_012703654.1, 215 aa)
- RmsH, 16S rRNA C1402 N4-methylase RsmH (COG0275; EC 2.1.1.199): AVIN_RS05995 (WP_012699963.1, 313 aa)
- RsmI, 16S rRNA C1402 (ribose-2'-O) methylase RsmI (COG0313; EC 2.1.1.198): AVIN_RS05985 (WP_012699961.1, 287 aa)
- RimM, 16S rRNA maturation factor RimM (COG0806): AVIN_RS18035 (WP_012702469.1, 178 aa)
- RsuA, 16S rRNA U516 or 23S rRNA U2605 pseudouridylate synthase RsuA (COG1187; EC 5.4.99.19): AVIN_RS04510 (WP_012699649.1, 210 aa), AVIN_RS06155 (WP_012699996.1, 230 aa), AVIN_RS07205 (WP_012700204.1, 382 aa), AVIN_RS07755 (WP_012700312.1, 236 aa)
- YbeY, 16S rRNA maturation RNase YbeY (COG0319): AVIN_RS04160 (WP_012699569.1, 162 aa)
- RlmE, 16S rRNA U1369 methylase RlmE/FtsJ (COG0293): AVIN_RS19565 (WP_012702780.1, 207 aa)
Not found in this genome: IMP4 (COG2136), Nop10 (COG2260), Tsr3 (COG2042), GAR1 (COG3277)

Pathway or system: 16S rRNA modification.
